Organism: Treponema succinifaciens DSM 2489. Proteins placed by automatic annotation (unreviewed entries).

Sub-pathway: AMP from ADP
Step 1 of 1: adenylate kinase (EC 2.7.4.3). Genes: adk (Tresu_1503, F2NSA2)
  AMP + ATP = 2 ADP [RHEA:12973]

Sub-pathway: AMP from adenine
Step 1 of 1: adenine phosphoribosyltransferase (EC 2.4.2.7). Genes: apt (Tresu_1849, F2NW12)
  AMP + diphosphate = 5-phospho-alpha-D-ribose 1-diphosphate + adenine [RHEA:16609]

Pathway: AMP biosynthesis via salvage pathway (purine metabolism) in Treponema succinifaciens DSM 2489.
